Glyoxylate and dicarboxylate metabolism - Roseivivax sp. THAF197b
KEGG pathway rot00630
Organism: Roseivivax sp. THAF197b (Prokaryotes > Bacteria > Alphaproteobacteria > Roseivivax)
Genes are placed on KEGG's reference pathway by orthology. The organism may not use every step.
Class: Metabolism > Carbohydrate metabolism

[Ethylmalonyl pathway (module M00373, complete in this genome)]
(1) Acetyl-CoA => Acetoacetyl-CoA. 2 Acetyl-CoA <=> CoA + Acetoacetyl-CoA (R00238, EC 2.3.1.9). Catalysed by acetyl-CoA C-acetyltransferase: thlA (FIV09_02745), fadA2 (FIV09_13620), phbA (FIV09_15550), bktB (FIV09_17455), FIV09_18830.
(2) Acetoacetyl-CoA => (R)-3-Hydroxybutanoyl-CoA. (R)-3-Hydroxybutanoyl-CoA + NADP+ <=> Acetoacetyl-CoA + NADPH + H+ (R01977, EC 1.1.1.36). Catalysed by acetoacetyl-CoA reductase: phbB (FIV09_15560).
(3) (R)-3-Hydroxybutanoyl-CoA => Crotonoyl-CoA. (R)-3-Hydroxybutanoyl-CoA <=> Crotonoyl-CoA + H2O (R03027, EC 4.2.1.55). Catalysed by 3-hydroxybutyryl-CoA dehydratase: phaJ (FIV09_16660).
(4) Crotonoyl-CoA => (2S)-Ethylmalonyl-CoA. (2S)-Ethylmalonyl-CoA + NADP+ <=> Crotonoyl-CoA + CO2 + NADPH + H+ (R09291, EC 1.3.1.85). Catalysed by crotonyl-CoA carboxylase/reductase: ccrA2 (FIV09_01485).
(5) (2S)-Ethylmalonyl-CoA <=> (2R)-Ethylmalonyl-CoA (R09979, EC 5.1.99.1). Catalysed by methylmalonyl-CoA/ethylmalonyl-CoA epimerase: FIV09_00565.
(6) (2R)-Ethylmalonyl-CoA <=> (2S)-Methylsuccinyl-CoA (R09292, EC 5.4.99.63). Catalysed by ethylmalonyl-CoA mutase: scpA1 (FIV09_01475).
(7) (2S)-Methylsuccinyl-CoA => 2-Methylfumaryl-CoA. (2S)-Methylsuccinyl-CoA + Electron-transferring flavoprotein <=> 2-Methylfumaryl-CoA + Reduced electron-transferring flavoprotein (R09293, EC 1.3.8.12). Catalysed by (2S)-methylsuccinyl-CoA dehydrogenase: mmgC3 (FIV09_15425).
(8) 2-Methylfumaryl-CoA => L-erythro-3-Methylmalyl-CoA. L-erythro-3-Methylmalyl-CoA <=> 2-Methylfumaryl-CoA + H2O (R05076, EC 4.2.1.148). Catalysed by 2-methylfumaryl-CoA hydratase: FIV09_01395.
(9) L-erythro-3-Methylmalyl-CoA => Propanoyl-CoA + Glyoxylate. Propanoyl-CoA + Glyoxylate <=> L-erythro-3-Methylmalyl-CoA (R00934, EC 4.1.3.24). Catalysed by malyl-CoA/(S)-citramalyl-CoA lyase: mcl2 (FIV09_13785).
(10) Glyoxylate <=> L-Malyl-CoA. L-Malyl-CoA <=> Acetyl-CoA + Glyoxylate (R00473, EC 4.1.3.24). Catalysed by malyl-CoA/(S)-citramalyl-CoA lyase: mcl2.
(11) L-Malyl-CoA => (S)-Malate. L-Malyl-CoA + H2O <=> (S)-Malate + CoA (R10612, EC 3.1.2.30). Catalysed by (3S)-malyl-CoA thioesterase: mcl1 (FIV09_01380).
(12) From the product of step 9: Propanoyl-CoA => (S)-Methylmalonyl-CoA. ATP + Propanoyl-CoA + HCO3- <=> ADP + Orthophosphate + (S)-Methylmalonyl-CoA (R01859, EC 6.4.1.3). Catalysed by propionyl-CoA carboxylase alpha subunit: accA2 (FIV09_11370); propionyl-CoA carboxylase beta subunit: accD2 (FIV09_11395).
(13) (S)-Methylmalonyl-CoA => (R)-Methylmalonyl-CoA. (R)-Methylmalonyl-CoA <=> (S)-Methylmalonyl-CoA (R02765, EC 5.1.99.1). Catalysed by methylmalonyl-CoA/ethylmalonyl-CoA epimerase: FIV09_00565.
(14) (R)-Methylmalonyl-CoA <=> Succinyl-CoA (R00833, EC 5.4.99.2). Catalysed by methylmalonyl-CoA mutase: scpA3 (FIV09_11355).

[Methylaspartate cycle (module M00740, partly present)]
(1) Oxaloacetate + Acetyl-CoA <=> Citrate. Citrate + CoA <=> Acetyl-CoA + H2O + Oxaloacetate (R00351, EC 2.3.3.1). Catalysed by citrate synthase: gltA1 (FIV09_06590).
(2) Citrate <=> cis-Aconitate. Citrate <=> cis-Aconitate + H2O (R01325, EC 4.2.1.3). Catalysed by aconitate hydratase: acnA (FIV09_07800).
(3) cis-Aconitate <=> Isocitrate. Isocitrate <=> cis-Aconitate + H2O (R01900, EC 4.2.1.3). Catalysed by aconitate hydratase: acnA.
(4) Isocitrate => Oxalosuccinate. Isocitrate + NADP+ <=> Oxalosuccinate + NADPH + H+ (R01899, EC 1.1.1.42). Catalysed by isocitrate dehydrogenase: icd (FIV09_19360).
(5) Oxalosuccinate => 2-Oxoglutarate. Oxalosuccinate <=> 2-Oxoglutarate + CO2 (R00268, EC 1.1.1.42). Catalysed by isocitrate dehydrogenase: icd.
(6) 2-Oxoglutarate => L-Glutamate. L-Glutamate + NADP+ + H2O <=> 2-Oxoglutarate + Ammonia + NADPH + H+ (R00248, EC 1.4.1.3). Catalysed by glutamate dehydrogenase (NAD(P)+): gdhA (FIV09_13540).
(7) L-Glutamate => L-threo-3-Methylaspartate. Reaction R00262. No gene is listed for this step.
(8) L-threo-3-Methylaspartate => Mesaconate. Reaction R03696. No gene is listed for this step.
(9) Mesaconate => 2-Methylfumaryl-CoA. Reaction R10904. No gene is listed for this step.
(10) 2-Methylfumaryl-CoA => L-erythro-3-Methylmalyl-CoA. Reaction R05076 (FIV09_01395), as in step 8 of module M00373.
(11) L-erythro-3-Methylmalyl-CoA => Glyoxylate. Reaction R00934 (mcl2), as in step 9 of module M00373.
(12) Glyoxylate + Acetyl-CoA <=> L-Malyl-CoA. Reaction R00473 (mcl2), as in step 10 of module M00373.
(13) L-Malyl-CoA => (S)-Malate. Reaction R10612 (mcl1), as in step 11 of module M00373.
(14) (S)-Malate <=> Oxaloacetate. (S)-Malate + NAD+ <=> Oxaloacetate + NADH + H+ (R00342, EC 1.1.1.37). Catalysed by malate dehydrogenase: mdh1 (FIV09_01365).

[Further reactions]
2-Phosphoglycolate => Glycolate. 2-Phosphoglycolate + H2O <=> Glycolate + Orthophosphate (R01334, EC 3.1.3.18). Catalysed by phosphoglycolate phosphatase: gph1 (FIV09_01665), gph2 (FIV09_02530), cbbZC (FIV09_02750), gph3 (FIV09_04865).
Glycolate + Oxygen <=> Glyoxylate + Hydrogen peroxide (R00475, EC 1.1.3.15). Catalysed by glycolate dehydrogenase FAD-linked subunit: FIV09_17155; glycolate dehydrogenase FAD-binding subunit: FIV09_17160; glycolate dehydrogenase iron-sulfur subunit: lutA (FIV09_17170).
Glyoxylate + L-Glutamate => 2-Oxoglutarate + Glycine. Glycine + 2-Oxoglutarate <=> Glyoxylate + L-Glutamate (R00372, EC 2.6.1.44). Catalysed by alanine-glyoxylate transaminase / serine-glyoxylate transaminase / serine-pyruvate transaminase: FIV09_07300, FIV09_12740.
Glyoxylate => Glycine. L-Alanine + Glyoxylate <=> Pyruvate + Glycine (R00369, EC 2.6.1.44). Catalysed by alanine-glyoxylate transaminase / serine-glyoxylate transaminase / serine-pyruvate transaminase: FIV09_07300, FIV09_12740.
Glycine => L-Serine. 5,10-Methylenetetrahydrofolate + Glycine + H2O <=> Tetrahydrofolate + L-Serine (R00945, EC 2.1.2.1). Catalysed by glycine hydroxymethyltransferase: glyA1 (FIV09_03005).
L-Serine + Glyoxylate <=> Hydroxypyruvate + Glycine (R00588, EC 2.6.1.45). Catalysed by alanine-glyoxylate transaminase / serine-glyoxylate transaminase / serine-pyruvate transaminase: FIV09_07300, FIV09_12740.
Hydroxypyruvate => D-Glycerate. D-Glycerate + NAD+ <=> Hydroxypyruvate + NADH + H+ (R01388, EC 1.1.1.26, 1.1.1.81). Catalysed by glyoxylate reductase: FIV09_02885; glyoxylate/hydroxypyruvate reductase: ghrA (FIV09_01540).
Hydroxypyruvate => D-Glycerate. D-Glycerate + NADP+ <=> Hydroxypyruvate + NADPH + H+ (R01392, EC 1.1.1.79, 1.1.1.81). Catalysed by glyoxylate/hydroxypyruvate reductase: ghrA.
Glycine => Ammonia. Glycine + Tetrahydrofolate + NAD+ <=> 5,10-Methylenetetrahydrofolate + Ammonia + CO2 + NADH + H+ (R01221, EC 1.4.1.27). Catalysed by glycine cleavage system P protein (glycine dehydrogenase): gcvP (FIV09_04530); dihydrolipoyl dehydrogenase: lpdA (FIV09_00385), lpd3 (FIV09_01315); glycine cleavage system T protein (aminomethyltransferase): gcvT1 (FIV09_04520); glycine cleavage system H protein: gcvH (FIV09_04525).
(S)-Malate <=> Glyoxylate. (S)-Malate + CoA <=> Acetyl-CoA + H2O + Glyoxylate (R00472, EC 2.3.3.9). Catalysed by malate synthase: glcB (FIV09_05965).
L-Aspartate + Glyoxylate => Glycine + Oxaloacetate. Glycine + Oxaloacetate <=> Glyoxylate + L-Aspartate (R00373, EC 2.6.1.35). Catalysed by glycine---oxaloacetate transaminase: FIV09_12740.
Glycine + Glyoxylate => D-erythro-3-Hydroxyaspartate. D-erythro-3-Hydroxyaspartate <=> Glycine + Glyoxylate (R09718, EC 4.1.3.41). Catalysed by 3-hydroxy-D-aspartate aldolase: dhaa (FIV09_12730).
D-erythro-3-Hydroxyaspartate => Iminoaspartate. D-erythro-3-Hydroxyaspartate <=> Iminoaspartate + H2O (R13464, EC 4.2.1.184). Catalysed by (3S)-3-hydroxy-D-aspartate dehydratase: tdcB1 (FIV09_12735).
Iminoaspartate => L-Aspartate. L-Aspartate + NAD+ <=> Iminoaspartate + NADH + H+ (R07410, EC 1.4.1.29). Catalysed by iminosuccinate reductase: rapL3 (FIV09_12725).
Formate <=> CO2. Formate + NAD+ <=> H+ + CO2 + NADH (R00519, EC 1.17.1.9). Catalysed by formate dehydrogenase major subunit: fdhF (FIV09_00760), fdnG (FIV09_14060); formate dehydrogenase iron-sulfur subunit: fdhB1 (FIV09_14065); formate dehydrogenase subunit gamma: fdnI (FIV09_14070); formate dehydrogenase beta subunit: hndC (FIV09_03080).
Glycolate <=> Glyoxylate. Glycolate + NADP+ <=> Glyoxylate + NADPH + H+ (R00465, EC 1.1.1.79). Catalysed by glyoxylate/hydroxypyruvate reductase: ghrA.
Glycolate => Glyoxylate. Glycolate + Acceptor <=> Glyoxylate + Reduced acceptor (R00476, EC 1.1.99.14). Catalysed by glycolate dehydrogenase FAD-linked subunit: FIV09_17155; glycolate dehydrogenase FAD-binding subunit: FIV09_17160; glycolate dehydrogenase iron-sulfur subunit: lutA.
Glycolate <=> Glyoxylate. Glycolate + NAD+ <=> Glyoxylate + NADH + H+ (R00717, EC 1.1.1.26). Catalysed by glyoxylate reductase: FIV09_02885.
L-Glutamate => L-Glutamine. ATP + L-Glutamate + Ammonia <=> ADP + Orthophosphate + L-Glutamine (R00253, EC 6.3.1.2). Catalysed by glutamine synthetase: puuA1 (FIV09_03965), puuA2 (FIV09_03975), glnA (FIV09_07860).
Hydroxypyruvate <=> 2-Hydroxy-3-oxopropanoate (R01394, EC 5.3.1.22). Catalysed by hydroxypyruvate isomerase: hyi1 (FIV09_09400).
D-Glycerate => 2-Phospho-D-glycerate. D-Glycerate + ATP <=> 2-Phospho-D-glycerate + ADP (R08572, EC 2.7.1.165). Catalysed by glycerate 2-kinase: ttuD1 (FIV09_02570), ttuD2 (FIV09_07135).
Acetate => Acetyl-CoA. ATP + Acetate + CoA <=> AMP + Diphosphate + Acetyl-CoA (R00235, EC 6.2.1.1). Catalysed by acetyl-CoA synthetase: acsA1 (FIV09_04895), acsA2 (FIV09_09635), acsA3 (FIV09_13330).
4-Hydroxy-2-oxoglutarate <=> Pyruvate + Glyoxylate (R00470, EC 4.1.3.42). Catalysed by 2-dehydro-3-deoxyphosphogluconate aldolase / (4S)-4-hydroxy-2-oxoglutarate aldolase: eda (FIV09_07505).
meso-Tartaric acid <=> 2-Hydroxy-3-oxosuccinate. meso-Tartaric acid + NAD+ <=> 2-Hydroxy-3-oxosuccinate + NADH + H+ (R02545, EC 1.1.1.93). Catalysed by tartrate dehydrogenase/decarboxylase / D-malate dehydrogenase: ttuC' (FIV09_07140).
(R,R)-Tartaric acid <=> 2-Hydroxy-3-oxosuccinate. (R,R)-Tartaric acid + NAD+ <=> 2-Hydroxy-3-oxosuccinate + NADH + H+ (R06180, EC 1.1.1.93). Catalysed by tartrate dehydrogenase/decarboxylase / D-malate dehydrogenase: ttuC'.

[Compounds on the reference map, across all species]
Oxygen; CO2; Ammonia; Pyruvate; Acetyl-CoA; L-Glutamate; 2-Oxoglutarate; Hydrogen peroxide; Acetate; Oxaloacetate; Glycine; Succinate; Glyoxylate; L-Aspartate; Formate; L-Glutamine; L-Serine; Succinyl-CoA; Propanoyl-CoA; Glycerone phosphate; Butanoyl-CoA; (S)-Malate; Citrate; Glycolate; Hydroxypyruvate; 3-Phospho-D-glycerate; Oxalate; D-Glycerate; Glycolaldehyde; Isocitrate; Oxalyl-CoA; Acetoacetyl-CoA; cis-Aconitate; meso-Tartaric acid; 2-Phospho-D-glycerate; (S)-Methylmalonyl-CoA; Formyl-CoA; Crotonoyl-CoA; Pentanoyl-CoA; (R,R)-Tartaric acid; Dihydroxyfumarate; 2-Phosphoglycolate; 4-Hydroxy-2-oxoglutarate; 2-Hydroxy-3-oxopropanoate; D-Ribulose 1,5-bisphosphate; (R)-Methylmalonyl-CoA; Ethylene glycol; Mesaconate; 3-Ethylmalate; 3-Oxalomalate; 3-Propylmalate; Formyl phosphate; 2-Hydroxy-3-oxoadipate; 2-Hydroxy-3-oxosuccinate; trans-2,3-Epoxysuccinate; (R)-3-Hydroxybutanoyl-CoA; L-threo-3-Methylaspartate; L-Malyl-CoA; Iminoaspartate; L-erythro-3-Methylmalyl-CoA; 2-Methylfumaryl-CoA; N-Formylderivatives; (2S)-Ethylmalonyl-CoA; (2S)-Methylsuccinyl-CoA; D-erythro-3-Hydroxyaspartate; (2R)-Ethylmalonyl-CoA; D-Ribulose 1-phosphate

[Modules complete in this genome]
Ethylmalonyl pathway (M00373)
Propanoyl-CoA metabolism, propanoyl-CoA => succinyl-CoA (M00741)
Glycine cleavage system (M00621)

[Related pathways]
Glycolysis / Gluconeogenesis; Citrate cycle (TCA cycle); Pentose phosphate pathway; Ascorbate and aldarate metabolism; Fatty acid degradation; Purine metabolism; Alanine, aspartate and glutamate metabolism; Glycine, serine and threonine metabolism; Cysteine and methionine metabolism; Pyruvate metabolism; Carbon fixation by Calvin cycle; Vitamin B6 metabolism; Nitrogen metabolism
